L-proline degradation into L-glutamate in Sulfurimonas marina

Class: Amino-acid degradation. Proteins placed by automatic annotation (unreviewed entries).

Sub-pathway: L-glutamate from L-proline
Step 2 of 2: L-glutamate gamma-semialdehyde dehydrogenase (EC 1.2.1.88). Genes: FJR03_03160 (A0A7M1ATP4)
  L-glutamate 5-semialdehyde + NAD(+) + H2O = L-glutamate + NADH + 2 H(+) [RHEA:30235]
